A KEGG organism pathway
Organism: Plantactinospora sp. BB1 (Prokaryotes > Bacteria > Actinomycetota > Plantactinospora)
Projected from a reference pathway through KEGG orthologs, so not all of it need apply to this organism.

## Reaction sequence 1 (genes listed for only part of it)
(1) Palmitoyl-CoA => trans-Hexadec-2-enoyl-CoA. Palmitoyl-CoA + FAD <=> trans-Hexadec-2-enoyl-CoA + FADH2 (R01279, EC 1.3.3.6, 1.3.8.7, 1.3.8.8). Catalysed by acyl-CoA oxidase: C6W10_21825; acyl-CoA dehydrogenase: C6W10_01905, C6W10_07075, C6W10_15530; long-chain-acyl-CoA dehydrogenase: C6W10_14825.
(2) trans-Hexadec-2-enoyl-CoA <=> (S)-3-Hydroxyhexadecanoyl-CoA. (S)-3-Hydroxyhexadecanoyl-CoA <=> trans-Hexadec-2-enoyl-CoA + H2O (R04738, EC 4.2.1.17). Catalysed by enoyl-CoA hydratase: C6W10_13080.
(3) (S)-3-Hydroxyhexadecanoyl-CoA <=> 3-Oxopalmitoyl-CoA. Reaction R04737. No gene is listed for this step.
(4) 3-Oxopalmitoyl-CoA <=> Tetradecanoyl-CoA + Acetyl-CoA. Tetradecanoyl-CoA + Acetyl-CoA <=> CoA + 3-Oxopalmitoyl-CoA (R03991, EC 2.3.1.16). Catalysed by acetyl-CoA acyltransferase: C6W10_15280, C6W10_34050.
(5) Tetradecanoyl-CoA => trans-Tetradec-2-enoyl-CoA. Tetradecanoyl-CoA + FAD <=> trans-Tetradec-2-enoyl-CoA + FADH2 (R03990, EC 1.3.3.6, 1.3.8.7, 1.3.8.8). Catalysed by acyl-CoA oxidase: C6W10_21825; acyl-CoA dehydrogenase: C6W10_01905, C6W10_07075, C6W10_15530; long-chain-acyl-CoA dehydrogenase: C6W10_14825.
(6) trans-Tetradec-2-enoyl-CoA <=> (S)-3-Hydroxytetradecanoyl-CoA. (S)-3-Hydroxytetradecanoyl-CoA <=> trans-Tetradec-2-enoyl-CoA + H2O (R04740, EC 4.2.1.17). Catalysed by enoyl-CoA hydratase: C6W10_13080.
(7) (S)-3-Hydroxytetradecanoyl-CoA <=> 3-Oxotetradecanoyl-CoA. Reaction R04739. No gene is listed for this step.
(8) 3-Oxotetradecanoyl-CoA <=> Lauroyl-CoA + Acetyl-CoA. Lauroyl-CoA + Acetyl-CoA <=> CoA + 3-Oxotetradecanoyl-CoA (R03858, EC 2.3.1.16). Catalysed by acetyl-CoA acyltransferase: C6W10_15280, C6W10_34050.
(9) Lauroyl-CoA => 2-trans-Dodecenoyl-CoA. Lauroyl-CoA + FAD <=> 2-trans-Dodecenoyl-CoA + FADH2 (R03857, EC 1.3.3.6, 1.3.8.7, 1.3.8.8). Catalysed by acyl-CoA oxidase: C6W10_21825; acyl-CoA dehydrogenase: C6W10_01905, C6W10_07075, C6W10_15530; long-chain-acyl-CoA dehydrogenase: C6W10_14825.
(10) 2-trans-Dodecenoyl-CoA <=> (S)-3-Hydroxydodecanoyl-CoA. (S)-3-Hydroxydodecanoyl-CoA <=> 2-trans-Dodecenoyl-CoA + H2O (R04170, EC 4.2.1.17). Catalysed by enoyl-CoA hydratase: C6W10_13080.
(11) (S)-3-Hydroxydodecanoyl-CoA <=> 3-Oxododecanoyl-CoA. Reaction R04741. No gene is listed for this step.
(12) 3-Oxododecanoyl-CoA <=> Decanoyl-CoA + Acetyl-CoA. Decanoyl-CoA + Acetyl-CoA <=> CoA + 3-Oxododecanoyl-CoA (R04742, EC 2.3.1.16). Catalysed by acetyl-CoA acyltransferase: C6W10_15280, C6W10_34050.
(13) Decanoyl-CoA => trans-Dec-2-enoyl-CoA. Decanoyl-CoA + FAD <=> trans-Dec-2-enoyl-CoA + FADH2 (R04754, EC 1.3.3.6, 1.3.8.7, 1.3.8.8). Catalysed by acyl-CoA oxidase: C6W10_21825; acyl-CoA dehydrogenase: C6W10_01905, C6W10_07075, C6W10_15530; long-chain-acyl-CoA dehydrogenase: C6W10_14825.
(14) trans-Dec-2-enoyl-CoA <=> (S)-Hydroxydecanoyl-CoA. (S)-Hydroxydecanoyl-CoA <=> trans-Dec-2-enoyl-CoA + H2O (R04744, EC 4.2.1.17). Catalysed by enoyl-CoA hydratase: C6W10_13080.
(15) (S)-Hydroxydecanoyl-CoA <=> 3-Oxodecanoyl-CoA. Reaction R04743. No gene is listed for this step.
(16) 3-Oxodecanoyl-CoA <=> Octanoyl-CoA + Acetyl-CoA. Octanoyl-CoA + Acetyl-CoA <=> CoA + 3-Oxodecanoyl-CoA (R03778, EC 2.3.1.16). Catalysed by acetyl-CoA acyltransferase: C6W10_15280, C6W10_34050.
(17) Octanoyl-CoA => trans-Oct-2-enoyl-CoA. Octanoyl-CoA + FAD <=> trans-Oct-2-enoyl-CoA + FADH2 (R03777, EC 1.3.3.6, 1.3.8.7, 1.3.8.8). Catalysed by acyl-CoA oxidase: C6W10_21825; acyl-CoA dehydrogenase: C6W10_01905, C6W10_07075, C6W10_15530; long-chain-acyl-CoA dehydrogenase: C6W10_14825.
(18) trans-Oct-2-enoyl-CoA <=> (S)-3-Hydroxyoctanoyl-CoA. (S)-3-Hydroxyoctanoyl-CoA <=> trans-Oct-2-enoyl-CoA + H2O (R04746, EC 4.2.1.17). Catalysed by enoyl-CoA hydratase: C6W10_13080.
(19) (S)-3-Hydroxyoctanoyl-CoA <=> 3-Oxooctanoyl-CoA. Reaction R04745. No gene is listed for this step.
(20) 3-Oxooctanoyl-CoA <=> Hexanoyl-CoA + Acetyl-CoA. Hexanoyl-CoA + Acetyl-CoA <=> CoA + 3-Oxooctanoyl-CoA (R04747, EC 2.3.1.16). Catalysed by acetyl-CoA acyltransferase: C6W10_15280, C6W10_34050.
(21) Hexanoyl-CoA => trans-Hex-2-enoyl-CoA. Hexanoyl-CoA + FAD <=> trans-Hex-2-enoyl-CoA + FADH2 (R04751, EC 1.3.3.6, 1.3.8.7, 1.3.8.8). Catalysed by acyl-CoA oxidase: C6W10_21825; acyl-CoA dehydrogenase: C6W10_01905, C6W10_07075, C6W10_15530; long-chain-acyl-CoA dehydrogenase: C6W10_14825.
(22) trans-Hex-2-enoyl-CoA <=> (S)-Hydroxyhexanoyl-CoA. (S)-Hydroxyhexanoyl-CoA <=> trans-Hex-2-enoyl-CoA + H2O (R04749, EC 4.2.1.17). Catalysed by enoyl-CoA hydratase: C6W10_13080.
(23) (S)-Hydroxyhexanoyl-CoA <=> 3-Oxohexanoyl-CoA. Reaction R04748. No gene is listed for this step.
(24) 3-Oxohexanoyl-CoA <=> Butanoyl-CoA + Acetyl-CoA. Acetyl-CoA + Butanoyl-CoA <=> CoA + 3-Oxohexanoyl-CoA (R01177, EC 2.3.1.16, 2.3.1.9). Catalysed by acetyl-CoA C-acetyltransferase: C6W10_22775, C6W10_23605, C6W10_31025; acetyl-CoA acyltransferase: C6W10_15280, C6W10_34050.
(25) Butanoyl-CoA => Crotonoyl-CoA. Butanoyl-CoA + FAD <=> FADH2 + Crotonoyl-CoA (R01175, EC 1.3.3.6, 1.3.8.7). Catalysed by acyl-CoA oxidase: C6W10_21825; acyl-CoA dehydrogenase: C6W10_01905, C6W10_07075, C6W10_15530.
(26) Crotonoyl-CoA <=> (S)-3-Hydroxybutanoyl-CoA. (S)-3-Hydroxybutanoyl-CoA <=> Crotonoyl-CoA + H2O (R03026, EC 4.2.1.17). Catalysed by enoyl-CoA hydratase: C6W10_13080.
(27) (S)-3-Hydroxybutanoyl-CoA <=> Acetoacetyl-CoA. Reaction R01975. No gene is listed for this step.
(28) Acetoacetyl-CoA <=> Acetyl-CoA. 2 Acetyl-CoA <=> CoA + Acetoacetyl-CoA (R00238, EC 2.3.1.16, 2.3.1.9). Catalysed by acetyl-CoA C-acetyltransferase: C6W10_22775, C6W10_23605, C6W10_31025; acetyl-CoA acyltransferase: C6W10_15280, C6W10_34050.

## Further reactions
* Hexadecanoic acid <=> Palmitoyl-CoA. ATP + Hexadecanoic acid + CoA <=> AMP + Palmitoyl-CoA + Diphosphate (R01280, EC 6.2.1.3). Catalysed by long-chain-fatty-acid---CoA ligase: C6W10_01355, C6W10_08865, C6W10_21125, C6W10_26020, C6W10_26735.
* Glutaryl-CoA => Crotonoyl-CoA. Glutaryl-CoA + FAD <=> FADH2 + Crotonoyl-CoA + CO2 (R02487, EC 1.3.8.6). Catalysed by glutaryl-CoA dehydrogenase: C6W10_29220.
* Primary alcohol <=> Aldehyde. Primary alcohol + NAD+ <=> Aldehyde + NADH + H+ (R00623, EC 1.1.1.1). Catalysed by alcohol dehydrogenase, propanol-preferring: C6W10_03215.
* Aldehyde <=> Fatty acid. Aldehyde + NAD+ + H2O <=> Fatty acid + NADH + H+ (R00631, EC 1.2.1.3). Catalysed by aldehyde dehydrogenase (NAD+): C6W10_09700, C6W10_21140.
* Oxidized rubredoxin => Reduced rubredoxin. 2 Reduced rubredoxin + NAD+ + H+ <=> 2 Oxidized rubredoxin + NADH (R02000, EC 1.18.1.3). Catalysed by 3-phenylpropionate/trans-cinnamate dioxygenase ferredoxin reductase component: C6W10_16230.

Name of this pathway: Fatty acid degradation - Plantactinospora sp. BB1
KEGG pathway plat00071
Class: Metabolism > Lipid metabolism

## Modules complete in this genome
* beta-Oxidation, acyl-CoA synthesis (M00086)
